Organism: Nocardiopsis alba ATCC BAA-2165, genome GCF_000294515.1 (Actinomycetota); 8 of 16 orthologous groups of one pathway present.

- RpoA, DNA-directed RNA polymerase, alpha subunit/40 kD subunit (COG0202): B005_RS12435 (WP_014908435.1, 340 aa)
- RpoB, DNA-directed RNA polymerase, beta subunit/140 kD subunit (COG0085): B005_RS12205 (WP_041561840.1, 1155 aa)
- RpoC, DNA-directed RNA polymerase, beta' subunit/160 kD subunit (COG0086): B005_RS12210 (WP_014908532.1, 1292 aa)
- RpoD, DNA-directed RNA polymerase, sigma subunit (sigma70/sigma32) (COG0568): B005_RS01795 (WP_202949751.1, 539 aa), B005_RS16545 (WP_014912768.1, 344 aa), B005_RS18380 (WP_014908329.1, 657 aa), B005_RS23540 (WP_014908454.1, 470 aa)
- RpoE, DNA-directed RNA polymerase specialized sigma subunit, sigma24 family (COG1595): B005_RS01700 (WP_014912418.1, 161 aa), B005_RS03950 (WP_014909874.1, 224 aa), B005_RS04865 (WP_042283155.1, 204 aa), B005_RS05465 (WP_081536469.1, 228 aa), B005_RS07765 (WP_041561761.1, 211 aa), B005_RS08975 (WP_014912916.1, 208 aa), B005_RS09720 (WP_014909792.1, 187 aa), B005_RS10000 (WP_017534394.1, 175 aa), B005_RS10180 (WP_014911641.1, 968 aa), B005_RS12015 (WP_014910320.1, 302 aa), B005_RS13170 (WP_014908249.1, 204 aa), B005_RS14800 (WP_041561872.1, 477 aa), B005_RS16335 (WP_014913082.1, 176 aa), B005_RS17925 (WP_014908850.1, 333 aa), B005_RS20345 (WP_014910119.1, 190 aa), B005_RS22280 (WP_202949746.1, 279 aa), B005_RS24290 (WP_014909197.1, 196 aa), B005_RS27445 (WP_238543806.1, 373 aa)
- RpoZ, DNA-directed RNA polymerase, subunit K/omega (COG1758): B005_RS00245 (WP_051018225.1, 73 aa)
- FliA, DNA-directed RNA polymerase specialized sigma subunit (COG1191): B005_RS03905 (WP_014909463.1, 252 aa), B005_RS23125 (WP_014908864.1, 285 aa), B005_RS23165 (WP_014910019.1, 273 aa)
- RPC10, DNA-directed RNA polymerase, subunit RPC12/RpoP, contains C4-type Zn-finger (COG1996): B005_RS20525 (WP_014912326.1, 364 aa)
Not found in this genome: RpoE (COG3343), RpoEps (COG5503), RpoF (COG1460), RpoN (COG1508), RPB5 (COG2012), RPB7 (COG1095), RPB9 (COG1594), RPB11 (COG1761)

Pathway or system: RNA polymerase.
